Organism: Blautia pseudococcoides. Proteins placed by automatic annotation (unreviewed entries).

Sub-pathway: D-fructose 6-phosphate from N-acetylneuraminate
Step 3 of 5: N-acylglucosamine-6-phosphate 2-epimerase (EC 5.1.3.9). Genes: nanE (A4V09_19720, A0A1C7II15)
  an N-acyl-D-glucosamine 6-phosphate = an N-acyl-D-mannosamine 6-phosphate [RHEA:23932]
Step 5 of 5: glucosamine-6-phosphate deaminase (EC 3.5.99.6). Genes: nagB (A4V09_00540, A0A1C7I499)
  alpha-D-glucosamine 6-phosphate + H2O = beta-D-fructose 6-phosphate + NH4(+) [RHEA:12172]

Pathway: N-acetylneuraminate degradation (amino-sugar metabolism) in Blautia pseudococcoides.
